Aromatic Compound degradation in Desulfovibrio alcoholivorans DSM 5433
Subsystem of EMBL GEMs Desulfovibrio alcoholivorans DSM 5433, a genome-scale metabolic model of Desulfovibrio alcoholivorans DSM 5433. It holds 5 reactions and 5 genes.
The model file names no subsystems; reactions are grouped by the subsystem or pathway that their identifiers have in BiGG, VMH, KEGG or MetaCyc, so a group may be only a fragment of its pathway.

reaction | equation | compartment | EC | gene rule | PMID
BSCT: Benzoylsuccinyl-CoA thiolase | CoA + 4 H+ + O-Succinylbenzoyl-CoA ⇌ Succinyl-CoA + Benzoyl-CoA | cytosol | - | - | -
SUCBZT2: Succinyl:4-hydroxybenzoate CoA transferase | 4-Hydroxybenzoate + Succinyl-CoA ⇌ Succinate + 4 hydroxybenoyl CoA | cytosol | - | - | -
4HBZR: 4-hydroxybenzoylCoA reducatse | 6 H+ + 4 hydroxybenoyl CoA + Ferredoxin (reduced form 4:2) → H2O + Benzoyl-CoA + Ferredoxin (oxidized form 4:2) | cytosol | - | WP_029457112.1 and WP_052359975.1 and WP_084158638.1 | -
BZALDH: Benzyl alcohol dehydrogenase | NAD+ + Benzyl alcohol ⇌ H+ + NADH + Benzaldehyde | cytosol | 1.1.1.90 | WP_029457124.1 or WP_029459027.1 | -
BZDH: Benzaldehyde dehydrogenase | H2O + NAD+ + Benzaldehyde → 2 H+ + NADH + Benzoate | cytosol | 1.2.1.29 | - | -